Organism: Schrenkiella parvula
Source: MapMan bin assignment (PLAZA 5.0)

Genes assigned to this bin (4):
Sp1g41230, Sp2g13390, Sp3g11570, Sp7g36460

MapMan bin: Phytohormone action > brassinosteroid > perception and signal transduction > receptor complex > receptor protein kinase (BRI/BRL)
Identifier: 11.3.2.1.1
Parent bin: Phytohormone action > brassinosteroid > perception and signal transduction > receptor complex
